Nitrate reduction (assimilation) in Paracidovorax wautersii

Class: Nitrogen metabolism. Proteins placed by automatic annotation (unreviewed entries).

Other members. Genes: SAMN04489711_101493 (A0A1I2A4J8)
